Organism: Lactuca sativa
Source: MapMan bin assignment (PLAZA 5.0)

Genes assigned to this bin (1):
- Lsat_1_v5_gn_7_87521

MapMan bin: RNA biosynthesis > RNA polymerase I-dependent transcription > CCG-interacting transcriptional regulator (CBP)
Identifier: 15.2.4
Parent bin: RNA biosynthesis > RNA polymerase I-dependent transcription
